Pathway: Cyanoamino acid metabolism - Rickettsia montanensis
KEGG pathway rmo00460
Organism: Rickettsia montanensis (Prokaryotes > Bacteria > Alphaproteobacteria > Rickettsia)
The steps and any description are KEGG's general ones. This genome's genes are matched to them by orthology.
Class: Metabolism > Metabolism of other amino acids

[Reactions]
Dhurrin => (S)-4-Hydroxymandelonitrile. Dhurrin + H2O <=> (S)-4-Hydroxymandelonitrile + beta-D-Glucose (R10035, EC 3.2.1.21). Catalysed by beta-glucosidase: MCI_02720.
Glycine <=> L-Serine. 5,10-Methylenetetrahydrofolate + Glycine + H2O <=> Tetrahydrofolate + L-Serine (R00945, EC 2.1.2.1). Catalysed by glycine hydroxymethyltransferase: glyA (MCI_02980).
Prunasin => Mandelonitrile. Prunasin + H2O <=> Mandelonitrile + D-Glucose (R02558, EC 3.2.1.21). Catalysed by beta-glucosidase: MCI_02720.
Amygdalin => Prunasin. Prunasin + D-Glucose <=> Amygdalin + H2O (R02985, EC 3.2.1.21). Catalysed by beta-glucosidase: MCI_02720.
Lotaustralin => (2R)-2-Hydroxy-2-methylbutanenitrile. Lotaustralin + H2O <=> (2R)-2-Hydroxy-2-methylbutanenitrile + beta-D-Glucose (R10039, EC 3.2.1.21). Catalysed by beta-glucosidase: MCI_02720.
Linamarin => Acetone cyanohydrin. Linamarin + H2O <=> Acetone cyanohydrin + beta-D-Glucose (R10040, EC 3.2.1.21). Catalysed by beta-glucosidase: MCI_02720.
